Cell division > cell cycle organisation > sister chromatid separation > meiosis II spindle orientation
Chenopodium quinoa, MapMan bin assignment (MapMan store resource 546)

Identifier: 13.2.5.6
Parent bin: Cell division > cell cycle organisation > sister chromatid separation
Child terms with annotated genes: Cell division > cell cycle organisation > sister chromatid separation > meiosis II spindle orientation > regulatory protein (JASON) (2); Cell division > cell cycle organisation > sister chromatid separation > meiosis II spindle orientation > regulatory protein (PS1) (2)

Cell division > cell cycle organisation > sister chromatid separation > meiosis II spindle orientation > regulatory protein (JASON) (2):
- aur62015130-ra
- aur62017590-ra

Cell division > cell cycle organisation > sister chromatid separation > meiosis II spindle orientation > regulatory protein (PS1) (2):
aur62004661-ra, aur62023578-ra
